Komagataella_pastoris (Yeast-Species-GEMs, models): Folate biosynthesis
Organism: Komagataella pastoris
8 reactions and 5 genes.

- 7,8-dihydroneopterin 3'-triphosphate + 3 H2O → 7,8-dihydroneopterin + 2 H+ + 3 phosphate in the cytoplasm. alkaline phosphatase (dihydroneopterin) (EC 3.1.3.1, 3.1.3.54, 3.1.7.6), encoded by PAS_chr2-2_0084. KEGG R04620; MetaNetX MNXR95665.
- 7,8-dihydropteroate + ATP + L-glutamate → ADP + dihydrofolic acid + H+ + phosphate in the cytoplasm. dihydrofolate synthase (EC 6.3.2.12), encoded by PAS_chr1-4_0009. KEGG R02237; MetaNetX MNXR97403.
- 7,8-dihydroneopterin → 2-amino-6-(hydroxymethyl)-7,8-dihydropteridin-4-ol + glycolaldehyde in the mitochondrion. dihydroneopterin aldolase (EC 2.5.1.15, 2.7.6.3, 4.1.2.25), encoded by PAS_chr2-2_0302. KEGG R03504; MetaNetX MNXR97415.
- 2-amino-6-(hydroxymethyl)-7,8-dihydropteridin-4-ol + ATP → (2-amino-4-hydroxy-7,8-dihydropteridin-6-yl)methyl trihydrogen diphosphate + AMP + H+ in the mitochondrion. 2-amino-4-hydroxy-6-hydroxymethyldihydropteridine diphosphokinase (EC 2.5.1.15, 2.7.6.3, 4.1.2.25), encoded by PAS_chr2-2_0302. KEGG R03503; MetaNetX MNXR100694.
- (2-amino-4-hydroxy-7,8-dihydropteridin-6-yl)methyl trihydrogen diphosphate + 4-aminobenzoate → 7,8-dihydropteroate + diphosphate in the mitochondrion. dihydropteroate synthase (EC 2.5.1.15, 2.7.6.3, 4.1.2.25), encoded by PAS_chr2-2_0302. KEGG R03067; MetaNetX MNXR97439.
- 2-amino-6-(hydroxymethyl)-7,8-dihydropteridin-4-ol + 4-aminobenzoate → 7,8-dihydropteroate + H2O in the mitochondrion. dihydropteroate synthase (EC 2.5.1.15, 2.7.6.3, 4.1.2.25), encoded by PAS_chr2-2_0302. KEGG R03066; MetaNetX MNXR107926.
- GTP + 3 H2O → 2,5-diamino-4-hydroxy-6-(5-phosphoribosylamino)pyrimidine + diphosphate + formate + 2 H+ in the cytoplasm. GTP cyclohydrolase II (EC 3.5.4.25), encoded by PAS_chr2-1_0736. KEGG R00425; MetaNetX MNXR100455.
- ATP + L-glutamate + THF ⇌ 5,6,7,8-tetrahydrofolyl-L-glutamic acid + ADP + H+ + phosphate in the cytoplasm. tetrahydrofolate:L-glutamate gamma-ligase (ADP-forming) (EC 6.3.2.17), encoded by PAS_chr4_0196. KEGG R00942; MetaNetX MNXR106759.

Genes: PAS_chr2-2_0302, PAS_chr2-2_0084, PAS_chr1-4_0009, PAS_chr2-1_0736, PAS_chr4_0196